Ubiquinone biosynthesis in Glonium stellatum

Class: Cofactor biosynthesis. Proteins placed by automatic annotation (unreviewed entries).

Member: 2-methoxy-6-polyprenyl-1,4-benzoquinol methylase (EC 2.1.1.201). Genes: COQ5 (AOQ84DRAFT_388780, A0A8E2JTH3)
  a 2-methoxy-6-(all-trans-polyprenyl)benzene-1,4-diol + S-adenosyl-L-methionine = a 5-methoxy-2-methyl-3-(all-trans-polyprenyl)benzene-1,4-diol + S-adenosyl-L-homocysteine + H(+) [RHEA:28286]
Member: 4-hydroxybenzoate polyprenyltransferase (EC 2.5.1.39). Genes: AOQ84DRAFT_401625 (A0A8E2EN43)
  an all-trans-polyprenyl diphosphate + 4-hydroxybenzoate = a 4-hydroxy-3-(all-trans-polyprenyl)benzoate + diphosphate [RHEA:44504]
Member: 3-demethoxyubiquinol 3-hydroxylase (EC 1.14.99.60). Genes: COQ7 (AOQ84DRAFT_432407, A0A8E2EYZ2)
  a 5-methoxy-2-methyl-3-(all-trans-polyprenyl)benzene-1,4-diol + AH2 + O2 = a 3-demethylubiquinol + A + H2O [RHEA:50908]
Member: 4-hydroxy-3-methoxy-5-polyprenylbenzoate decarboxylase (EC 4.1.1.130). Genes: COQ4 (AOQ84DRAFT_324438, A0A8E2ETN7)
  a 4-hydroxy-3-methoxy-5-(all-trans-polyprenyl)benzoate + H(+) = a 2-methoxy-6-(all-trans-polyprenyl)phenol + CO2 [RHEA:81179]
Member: 2-methoxy-6-polyprenylphenol 4-hydroxylase (EC 1.14.15.46); 4-hydroxy-3-polyprenylbenzoate 5-hydroxylase (EC 1.14.15.45). Genes: COQ6 (AOQ84DRAFT_387520, A0A8E2JUY3)
  a 2-methoxy-6-(all-trans-polyprenyl)phenol + 2 reduced [2Fe-2S]-[ferredoxin] + O2 + 2 H(+) = a 2-methoxy-6-(all-trans-polyprenyl)benzene-1,4-diol + 2 oxidized [2Fe-2S]-[ferredoxin] + H2O [RHEA:81183]
  a 4-hydroxy-3-(all-trans-polyprenyl)benzoate + 2 reduced [2Fe-2S]-[ferredoxin] + O2 + 2 H(+) = a 3,4-dihydroxy-5-(all-trans-polyprenyl)benzoate + 2 oxidized [2Fe-2S]-[ferredoxin] + H2O [RHEA:81195]
Other members. Genes: AOQ84DRAFT_434214 (A0A8E2JMF2)
